One subsystem of AGORA2 Tannerella sp 6 1 58FAA CT1, a genome-scale metabolic model of Tannerella sp 6 1 58FAA CT1, version 2.01: 16 reactions and 15 genes.

1. aconitase (half-reaction A, Citrate hydro-lyase), EC 4.2.1.3
   Citrate <=> cis-Aconitate + H2O  (cytosol)
   Genes: HMPREF1033_RS02095 and unknown gene

2. aconitase (half-reaction B, Isocitrate hydro-lyase), EC 4.2.1.3
   cis-Aconitate + H2O <=> Isocitrate  (cytosol)
   Genes: unknown gene and HMPREF1033_RS02095

3. isocitrate dehydrogenase NAD, EC 1.1.1.41
   Isocitrate + NAD+ <=> 2-Oxoglutarate + CO2 + NADH  (cytosol)

4. Isocitrate Dehydrogenase (NADP), EC 1.1.1.42
   Isocitrate + NADP+ => 2-Oxoglutarate + CO2 + NADPH  (cytosol)

5. Oxaloacetate synthase, reversible, EC 2.3.3.1, 2.3.3.3, 4.1.3.7
   Citrate + CoA + H+ <=> Acetyl-CoA + H2O + Oxaloacetate  (cytosol)
   Genes: HMPREF1033_RS02085

6. Malate Dehydrogenase, EC 1.1.1.299, 1.1.1.37
   L-malate + NAD+ <=> H+ + NADH + Oxaloacetate  (cytosol)
   Genes: HMPREF1033_RS14280 or HMPREF1033_RS08270

7. phosphoenolpyruvate carboxykinase, EC 4.1.1.49
   ATP + Oxaloacetate <=> ADP + CO2 + Phosphoenolpyruvate  (cytosol)
   Genes: HMPREF1033_RS09895 or HMPREF1033_RS05930

8. succinate dehyrdogenase, EC 1.3.99.1
   FADH2 + Ubiquinone-8 <=> FAD + Ubiquinol-8  (cytosol)
   Genes: HMPREF1033_RS09910 and HMPREF1033_RS09905

9. fumarate reductase, EC 1.3.99.1
   Fumarate + Menaquinol 8 => Menaquinone 8 + Succinate  (cytosol)
   Genes: HMPREF1033_RS09905 or (HMPREF1033_RS09905 and HMPREF1033_RS09910)

10. succinate dehydrogenase, EC 1.3.5.2
   FAD + Succinate <=> FADH2 + Fumarate  (cytosol)
   Genes: unknown gene and HMPREF1033_RS09905 and HMPREF1033_RS09910

11. fumarate reductase, EC 1.3.99.1
   2-Demethylmenaquinol 8 + Fumarate => 2-Demethylmenaquinone 8 + Succinate  (cytosol)
   Genes: HMPREF1033_RS09905 or (HMPREF1033_RS09910 and HMPREF1033_RS09905)

12. succinate dehydrogenase (irreversible), EC 1.3.5.2
   Ubiquinone-8 + Succinate => Fumarate + Ubiquinol-8  (cytosol)
   Genes: HMPREF1033_RS09905 or (HMPREF1033_RS09905 and HMPREF1033_RS09910)

13. fumarate reductase, EC 1.3.99.1
   Fumarate + Ubiquinol-8 => Ubiquinone-8 + Succinate  (cytosol)

14. succinyl-CoA synthetase (ADP-forming), EC 6.2.1.5
   ATP + CoA + Succinate <=> ADP + phosphate + Succinyl-CoA  (cytosol)

15. 2-oxoglutarate synthase (irreversible)
   CO2 + Reduced ferredoxin + Succinyl-CoA => 2-Oxoglutarate + CoA + Oxidized ferredoxin + H+  (cytosol)
   Genes: (HMPREF1033_RS14300 or HMPREF1033_RS09185) or HMPREF1033_RS14290 or (HMPREF1033_RS09190 or HMPREF1033_RS14295) or HMPREF1033_RS14305

16. Fumarase, EC 4.2.1.2
   Fumarate + H2O <=> L-malate  (cytosol)
   Genes: HMPREF1033_RS12935

Subsystem: Citric acid cycle